A KEGG organism pathway
Organism: Trichechus manatus latirostris (Florida manatee) (Eukaryotes > Animals > Mammals > other Eutheria)
Projected from a reference pathway through KEGG orthologs, so not all of it need apply to this organism.

[Genes]
101351984: adenosine deaminase-like [K01488; EC 3.5.4.4]
ADA (101352502): adenosine deaminase [K01488; EC 3.5.4.4]
CD40 (101345594): tumor necrosis factor receptor superfamily member 5 isoform X2 [K03160]
CD40LG (101354525): CD40 ligand [K03161]
UNG (101351862): uracil-DNA glycosylase [K03648; EC 3.2.2.27]
IL2RG (101359472): cytokine receptor common subunit gamma isoform X1 [K05070]
IL7R (101351100): interleukin-7 receptor subunit alpha isoform X2 [K05072]
TNFRSF13B (101341665): tumor necrosis factor receptor superfamily member 13B [K05150]
TNFRSF13C (101359471): tumor necrosis factor receptor superfamily member 13C [K05151]
TAP1 (101341807): antigen peptide transporter 1 isoform X1 [K05653; EC 7.4.2.14]
TAP2 (101342308): antigen peptide transporter 2 isoform X1 [K05654; EC 7.4.2.14]
LCK (101358037): tyrosine-protein kinase Lck isoform X2 [K05856; EC 2.7.10.2]
101353008: T-cell surface glycoprotein CD3 delta chain isoform X1 [K06450]
101359660: T-cell surface glycoprotein CD3 epsilon chain isoform X1 [K06451]
CD4 (101343648): T-cell surface glycoprotein CD4 isoform X3 [K06454]
CD8A (101343469): T-cell surface glycoprotein CD8 alpha chain isoform X1 [K06458]
CD8B (101358886): T-cell surface glycoprotein CD8 beta chain [K06459]
CD19 (101357503): B-lymphocyte antigen CD19 [K06465]
PTPRC (101344210): receptor-type tyrosine-protein phosphatase C isoform X1 [K06478; EC 3.1.3.48]
101357358: CD79A antigen [K06506]
ICOS (101343344): inducible T-cell costimulator isoform X2 [K06713]
111820845: LOW QUALITY PROTEIN: uncharacterized protein LOC111820845 [K06856]
IKBKG (101347574): NF-kappa-B essential modulator isoform X1 [K07210]
101347632: tyrosine-protein kinase ZAP-70 [K07360; EC 2.7.10.2]
BTK (101356880): tyrosine-protein kinase BTK isoform X2 [K07370; EC 2.7.10.2]
BLNK (101351552): B-cell linker protein isoform X1 [K07371]
CIITA (101355081): MHC class II transactivator [K08060; EC 2.7.11.1]
RFX5 (101343924): DNA-binding protein RFX5 isoform X1 [K08061]
RFXANK (101357405): regulatory factor X-associated ankyrin-containing protein [K08062]
RFXAP (101345853): regulatory factor X-associated protein [K08063]
AIRE (101345568): autoimmune regulator [K10603]
RAG1 (101345589): V(D)J recombination-activating protein 1 [K10628; EC 2.3.2.27]
DCLRE1C (101346750): DNA cross-link repair 1C protein [K10887; EC 3.1.-.-]
RAG2 (101345843): recombination-activating protein 2 [K10988]
AICDA (101348216): activation-induced cytidine deaminase [K10989; EC 3.5.4.38]
JAK3 (101345231): tyrosine-protein kinase JAK3 [K11218; EC 2.7.10.2]
101348360: calcium release-activated calcium channel protein 1 [K16056]

This pathway is Primary immunodeficiency - Trichechus manatus latirostris (Florida manatee).
KEGG pathway tmu05340
Class: Human Diseases > Immune disease
